One subsystem of EMBL GEMs Bartonella grahamii as4aup, a genome-scale metabolic model of Bartonella grahamii as4aup: 26 reactions and 13 genes.
The model file names no subsystems; reactions are grouped by the subsystem or pathway that their identifiers have in BiGG, VMH, KEGG or MetaCyc, so a group may be only a fragment of its pathway.

1. Calcium / sodium antiporter (1:1)
   Calcium [cytosol] + Sodium [periplasm] <-> Sodium [cytosol] + Calcium [periplasm]

2. Chloride transport out via proton antiport (2:1) (periplasm)
   H+ [cytosol] + 2 Chloride [periplasm] -> 2 Chloride [cytosol] + H+ [periplasm]

3. Cobalt (Co+2) transport out via proton antiport (periplasm)
   Co2+ [cytosol] + H+ [periplasm] -> H+ [cytosol] + Co2+ [periplasm]
   Genes: WP_015856672.1

4. Copper transport in via permease (no H+)
   Cu2+ [periplasm] -> Cu2+ [cytosol]

5. Fe-enterobactin transport via ABC system (periplasm), EC 3.6.3.34
   ATP [cytosol] + H2O [cytosol] + Fe-enterobactin [periplasm] -> ADP [cytosol] + Fe-enterobactin [cytosol] + H+ [cytosol] + Phosphate [cytosol]

6. Fe-enterobactin reduction (Fe(III)-unloading)
   Flavin adenine dinucleotide reduced + 2 Fe-enterobactin -> 2 Enterochelin + Flavin adenine dinucleotide oxidized + 2 Fe2+ + 2 H+  (cytosol)

7. Glycosyl transferase
   Enterochelin + UDPglucose -> H+ + UDP + Enterobactin monoglycosylated  (cytosol)

8. Glycosyl transferase
   UDPglucose + Enterobactin monoglycosylated -> H+ + UDP + Salmochelin-S4  (cytosol)

9. Iron (Fe+2) transport out via proton antiport (periplasm)
   Fe2+ [cytosol] + H+ [periplasm] -> H+ [cytosol] + Fe2+ [periplasm]
   Genes: WP_015856672.1

10. Enterochelin transport (secretion periplasm)
   Enterochelin [periplasm] + H+ [periplasm] -> H+ [cytosol] + Enterochelin [extracellular space]
   Genes: WP_034451906.1

11. Magnesium (Mg+2) ABC transporter (ubtake, periplasm), EC 3.6.3.2
   ATP [cytosol] + H2O [cytosol] + Magnesium [periplasm] -> ADP [cytosol] + H+ [cytosol] + Magnesium [cytosol] + Phosphate [cytosol]
   Genes: WP_012754587.1

12. Sodium proton antiporter (H:NA is 2) (periplasm)
   Sodium [cytosol] + 2 H+ [periplasm] -> 2 H+ [cytosol] + Sodium [periplasm]
   Genes: WP_012754794.1

13. Sodium transport out via proton antiport (cytoplasm to periplasm)
   Sodium [cytosol] + H+ [periplasm] -> H+ [cytosol] + Sodium [periplasm]
   Genes: WP_015856496.1 or WP_015856815.1

14. Ammonia reversible transport (periplasm)
   Ammonium [periplasm] <-> Ammonium [cytosol]
   Genes: none (spontaneous)

15. Nickle (Ni+2) transport out via proton antiport (periplasm)
   Nickel [cytosol] + H+ [periplasm] -> H+ [cytosol] + Nickel [periplasm]
   Genes: WP_015856672.1

16. Phosphate transport via ABC system (uptake, periplasm), EC 3.6.3.27
   ATP [cytosol] + H2O [cytosol] + Phosphate [periplasm] -> ADP [cytosol] + H+ [cytosol] + 2 Phosphate [cytosol]

17. Salmochelin S4 Fe III transport via ABC system periplasm
   ATP [cytosol] + H2O [cytosol] + Salmochelin-S4-Fe-III [periplasm] -> ADP [cytosol] + H+ [cytosol] + Phosphate [cytosol] + Salmochelin-S4-Fe-III [cytosol]

18. Salmochelin S4 Fe III reduction Fe III unloading
   Flavin adenine dinucleotide reduced + 2 Salmochelin-S4-Fe-III -> Flavin adenine dinucleotide oxidized + 2 Fe2+ + 2 H+ + 2 Salmochelin-S4  (cytosol)

19. Salmochelin S4 transport secretion periplasm
   H+ [periplasm] + Salmochelin-S4 [periplasm] -> H+ [cytosol] + Salmochelin-S4 [extracellular space]

20. Sulfate transport in via proton symport (periplasm to cytoplasm)
   H+ [periplasm] + Sulfate [periplasm] -> H+ [cytosol] + Sulfate [cytosol]

21. Potassium transport in via proton symport (periplasm)
   H+ [periplasm] + Potassium [periplasm] -> H+ [cytosol] + Potassium [cytosol]
   Genes: WP_012755010.1 or (WP_012755010.1 and WP_026500313.1)

22. Potassium transport out via proton antiport (periplasm)
   Potassium [cytosol] + H+ [periplasm] -> H+ [cytosol] + Potassium [periplasm]
   Genes: WP_012755074.1 or WP_015856496.1 or WP_015856815.1

23. Manganese (Mn+2) transport out via proton antiport (periplasm)
   Mn2+ [cytosol] + H+ [periplasm] -> H+ [cytosol] + Mn2+ [periplasm]
   Genes: WP_015856672.1

24. Manganese Mn2 transport via ABC system periplasm, EC 3.6.3.35
   ATP [cytosol] + H2O [cytosol] + Mn2+ [periplasm] -> ADP [cytosol] + H+ [cytosol] + Mn2+ [cytosol] + Phosphate [cytosol]
   Genes: WP_012754509.1 and WP_012754510.1 and WP_012754511.1 and WP_012754512.1

25. Zinc (Zn+2) transport out via proton antiport (periplasm)
   Zinc [cytosol] + H+ [periplasm] -> H+ [cytosol] + Zinc [periplasm]
   Genes: WP_015856672.1

26. Zinc transport in via permease (no H+)
   Zinc [periplasm] -> Zinc [cytosol]

Genes: WP_015856672.1, WP_034451906.1, WP_012755010.1, WP_026500313.1, WP_012755074.1, WP_015856496.1, WP_015856815.1, WP_012754587.1, WP_012754509.1, WP_012754510.1, WP_012754511.1, WP_012754512.1, WP_012754794.1

Subsystem: Inorganic Ion Transport and Metabolism